Organism: Saccharum spontaneum
Source: MapMan bin assignment (PLAZA 5.0)

FCP families (56):
Sspon.01G0028510-1A, Sspon.01G0028510-1P, Sspon.01G0028510-2B, Sspon.02G0025770-3C, Sspon.02G0025790-1A, Sspon.02G0025800-1A, Sspon.02G0039680-1B, Sspon.02G0039680-2C, Sspon.02G0052620-1C, Sspon.03G0005870-1A, Sspon.03G0005870-2C, Sspon.03G0005890-1A, Sspon.03G0005890-2B, Sspon.03G0009550-1A, Sspon.03G0009550-2C, Sspon.03G0010910-1A, Sspon.03G0010910-2B, Sspon.03G0010910-3C, Sspon.03G0010910-4D, Sspon.03G0029040-1B, Sspon.03G0029040-1P, Sspon.03G0029040-2C, Sspon.03G0029040-3D, Sspon.03G0029360-1B, Sspon.03G0029360-2D,
Sspon.03G0029710-2C, Sspon.03G0029720-1B, Sspon.03G0029720-1P, Sspon.03G0029720-2C, Sspon.03G0039980-1C, Sspon.03G0039980-2D, Sspon.04G0001580-1A, Sspon.04G0001580-2D, Sspon.04G0024250-1B, Sspon.04G0024250-1P, Sspon.04G0024250-1T, Sspon.04G0024250-2C, Sspon.04G0024250-2P, Sspon.04G0024250-3D, Sspon.05G0027640-1B, Sspon.05G0027640-2C, Sspon.05G0027640-3D, Sspon.06G0014600-1A, Sspon.06G0014600-2C, Sspon.07G0004450-1A, Sspon.07G0004450-2D, Sspon.07G0006070-1A, Sspon.07G0011080-1A, Sspon.07G0011080-2B, Sspon.07G0011080-3C,
Sspon.07G0024140-1B, Sspon.07G0024140-2D, Sspon.08G0004870-1A, Sspon.08G0004870-2B, Sspon.08G0004870-3C, Sspon.08G0004870-4D

Subgroup 2 (4):
Sspon.07G0014210-4D, Sspon.07G0014210-2B, Sspon.07G0014210-3C, Sspon.07G0014210-1A

MapMan bin: Protein modification > phosphorylation > protein aspartate phosphatase superfamily
Identifier: 18.4.26
Parent bin: Protein modification > phosphorylation
Child terms with annotated genes: Protein modification > phosphorylation > protein aspartate phosphatase superfamily > FCP phosphatase families (56); Protein modification > phosphorylation > protein aspartate phosphatase superfamily > phosphatase (EYA) (4)
